Butanoate metabolism - Stutzerimonas stutzeri CCUG 29243
KEGG pathway psc00650
Organism: Stutzerimonas stutzeri CCUG 29243 (Prokaryotes > Bacteria > other Gammaproteobacteria > Stutzerimonas)
The steps and any description are KEGG's general ones. This genome's genes are matched to them by orthology.
Class: Metabolism > Carbohydrate metabolism

[Ketone body biosynthesis, acetyl-CoA => acetoacetate/3-hydroxybutyrate/acetone (module M00088, partly present)]
(1) Acetyl-CoA <=> Acetoacetyl-CoA. 2 Acetyl-CoA <=> CoA + Acetoacetyl-CoA (R00238, EC 2.3.1.9). Catalysed by acetyl-CoA C-acetyltransferase: A458_04575, A458_11250.
(2) Acetoacetyl-CoA + Acetyl-CoA => (S)-3-Hydroxy-3-methylglutaryl-CoA. Reaction R01978. No gene is listed for this step.
(3) (S)-3-Hydroxy-3-methylglutaryl-CoA => Acetoacetate + Acetyl-CoA. (S)-3-Hydroxy-3-methylglutaryl-CoA <=> Acetyl-CoA + Acetoacetate (R01360, EC 4.1.3.4). Catalysed by hydroxymethylglutaryl-CoA lyase: A458_04590, A458_06610, A458_12190.
(4) Acetoacetate <=> (R)-3-Hydroxybutanoate. (R)-3-Hydroxybutanoate + NAD+ <=> Acetoacetate + NADH + H+ (R01361, EC 1.1.1.30). Catalysed by 3-hydroxybutyrate dehydrogenase: A458_10795, A458_17500.
(5) From the product of step 3: Acetoacetate => Acetone. Reaction R01366. No gene is listed for this step.

[Further reactions]
- 4-Aminobutanoate <=> Succinate semialdehyde. 4-Aminobutanoate + 2-Oxoglutarate <=> Succinate semialdehyde + L-Glutamate (R01648, EC 2.6.1.19). Catalysed by 5-aminovalerate/4-aminobutyrate aminotransferase: A458_18305.
- Succinate semialdehyde => Succinate. Succinate semialdehyde + NAD+ + H2O <=> Succinate + NADH + H+ (R00713, EC 1.2.1.16). Catalysed by succinate-semialdehyde dehydrogenase / glutarate-semialdehyde dehydrogenase: A458_18285, A458_20865.
- Succinate semialdehyde => Succinate. Succinate semialdehyde + NADP+ + H2O <=> Succinate + NADPH + H+ (R00714, EC 1.2.1.16, 1.2.1.79). Catalysed by succinate-semialdehyde dehydrogenase / glutarate-semialdehyde dehydrogenase: A458_18285, A458_20865.
- Acetoacetate => Acetoacetyl-CoA. ATP + Acetoacetate + CoA <=> AMP + Diphosphate + Acetoacetyl-CoA (R01357, EC 6.2.1.16). Catalysed by acetoacetyl-CoA synthetase: A458_06605.
- Succinate <=> Fumarate. Quinone + Succinate <=> Hydroquinone + Fumarate (R02164, EC 1.3.5.1). Catalysed by succinate dehydrogenase flavoprotein subunit: sdhA (A458_11480); succinate dehydrogenase iron-sulfur subunit: sdhB (A458_11475); succinate dehydrogenase cytochrome b subunit: A458_11490; succinate dehydrogenase membrane anchor subunit: A458_11485.
- Pyruvate => (S)-2-Acetolactate. (S)-2-Acetolactate + CO2 <=> 2 Pyruvate (R00226, EC 2.2.1.6). Catalysed by acetolactate synthase I/II/III large subunit: A458_04390; acetolactate synthase I/III small subunit: ilvH (A458_04395).
- (R)-Acetoin <=> (R,R)-Butane-2,3-diol. (R,R)-Butane-2,3-diol + NAD+ <=> (R)-Acetoin + NADH + H+ (R02946, EC 1.1.1.4). Catalysed by alcohol / (R,R)-butanediol / aldehyde dehydrogenase: A458_02495.
- Butanal => Butanoyl-CoA. Butanal + CoA + NAD+ <=> Butanoyl-CoA + NADH + H+ (R01172, EC 1.2.1.10, 1.2.1.87). Catalysed by acetaldehyde/propanal dehydrogenase: A458_06515.
- Butanoyl-CoA => Crotonoyl-CoA. Butanoyl-CoA + FAD <=> FADH2 + Crotonoyl-CoA (R01175, EC 1.3.8.1). Catalysed by butyryl-CoA dehydrogenase: A458_11245.
- Crotonoyl-CoA <=> (S)-3-Hydroxybutanoyl-CoA. (S)-3-Hydroxybutanoyl-CoA <=> Crotonoyl-CoA + H2O (R03026, EC 4.2.1.17). Catalysed by enoyl-CoA hydratase: A458_11210; 3-hydroxyacyl-CoA dehydrogenase / enoyl-CoA hydratase / 3-hydroxybutyryl-CoA epimerase / enoyl-CoA isomerase: fadB (A458_12155).
- (S)-3-Hydroxybutanoyl-CoA <=> Acetoacetyl-CoA. (S)-3-Hydroxybutanoyl-CoA + NAD+ <=> Acetoacetyl-CoA + NADH + H+ (R01975, EC 1.1.1.35). Catalysed by 3-hydroxyacyl-CoA dehydrogenase / enoyl-CoA hydratase / 3-hydroxybutyryl-CoA epimerase / enoyl-CoA isomerase: fadB; 3-hydroxyacyl-CoA dehydrogenase: A458_20855.
- (S)-3-Hydroxybutanoyl-CoA <=> Acetoacetyl-CoA. (S)-3-Hydroxybutanoyl-CoA + NADP+ <=> Acetoacetyl-CoA + NADPH + H+ (R01976, EC 1.1.1.157). Catalysed by 3-hydroxybutyryl-CoA dehydrogenase: A458_19015.
- (S)-3-Hydroxybutanoyl-CoA <=> (R)-3-Hydroxybutanoyl-CoA (R03276, EC 5.1.2.3). Catalysed by 3-hydroxyacyl-CoA dehydrogenase / enoyl-CoA hydratase / 3-hydroxybutyryl-CoA epimerase / enoyl-CoA isomerase: fadB.
- (R)-3-Hydroxybutanoyl-CoA <=> Crotonoyl-CoA. (R)-3-Hydroxybutanoyl-CoA <=> Crotonoyl-CoA + H2O (R03027, EC 4.2.1.55). Catalysed by 3-hydroxybutyryl-CoA dehydratase: A458_15505.
- 2-Hydroxyglutarate <=> 2-Hydroxyglutaryl-CoA. Acetyl-CoA + 2-Hydroxyglutarate <=> Acetate + 2-Hydroxyglutaryl-CoA (R04000, EC 2.8.3.12). Catalysed by glutaconate CoA-transferase, subunit A: A458_05900; glutaconate CoA-transferase, subunit B: A458_05905.
- Glutaconyl-1-CoA => Crotonoyl-CoA. Glutaconyl-1-CoA <=> Crotonoyl-CoA + CO2 (R03028, EC 1.3.8.6, 7.2.4.5). Catalysed by carboxybiotin decarboxylase: A458_07335.
- Succinyl-CoA <=> Succinate. Succinyl-CoA + Acetate <=> Acetyl-CoA + Succinate (R10343, EC 2.8.3.18). Catalysed by succinyl-CoA:acetate CoA-transferase: A458_02755, A458_14655.

[Other genes on the map]
- A458_04585: CoA transferase, subunit
- A458_04580: CoA transferase subunit
